LPS core biosynthesis in Thermoanaerobaculum aquaticum

Class: Bacterial outer membrane biogenesis. Proteins placed by automatic annotation (unreviewed entries).

Member: lipid IVA 3-deoxy-D-manno-octulosonic acid transferase (EC 2.4.99.12). Genes: EG19_11035 (A0A062XUI8)
  lipid IVA (E. coli) + CMP-3-deoxy-beta-D-manno-octulosonate = alpha-Kdo-(2->6)-lipid IVA (E. coli) + CMP + H(+) [RHEA:28066]
